ItgaPS4
Organism: Drosophila melanogaster
Protein name: Integrin alpha-PS4

Ligands in cell-cell communication lists:
BthD (Selenoprotein BthD): listed by FlyPhoneDB2; other; low rank; prediction
CAP: listed by FlyPhoneDB2; other; moderate rank; prediction
CG18095: listed by FlyPhoneDB2; other; moderate rank; prediction
CG30281: listed by FlyPhoneDB2; other; moderate rank; prediction
CG3513: listed by FlyPhoneDB2; other; moderate rank; prediction
CG7509: listed by FlyPhoneDB2; other; moderate rank; prediction
Col4a1 (Collagen alpha-1(IV) chain): listed by FlyPhoneDB2; other; moderate rank; prediction
Cp15 (Chorion protein S15): listed by FlyPhoneDB2; other; low rank; prediction
Drs (Drosomycin): listed by FlyPhoneDB2; other; low rank; prediction
Dsp1 (High mobility group protein DSP1): listed by FlyPhoneDB2; other; moderate rank; prediction
GILT3 (GILT-like protein 3): listed by FlyPhoneDB2; other; low rank; prediction
Ilp2 (Insulin-like peptide 2): listed by FlyPhoneDB2; other; moderate rank; prediction
Ilp5 (Insulin-like peptide 5): listed by FlyPhoneDB2; other; moderate rank; prediction
Ilp6 (Insulin-like peptide 6): listed by FlyPhoneDB2; other; low rank; prediction
Ilp7 (Insulin-like peptide 7): listed by FlyPhoneDB2; other; low rank; prediction
LanB1 (Laminin subunit beta-1): listed by FlyPhoneDB2; other; moderate rank; prediction
LanB2 (Laminin subunit gamma-1): listed by FlyPhoneDB2; other; moderate rank; prediction
LysP (Lysozyme P): listed by FlyPhoneDB2; other; moderate rank; prediction
Np: listed by FlyPhoneDB2; other; moderate rank; prediction
Toll-7 (Toll-like receptor 7): listed by FlyPhoneDB2; other; moderate rank; prediction
fw: listed by FlyPhoneDB2; other; moderate rank; prediction
kek5: listed by FlyPhoneDB2; other; moderate rank; prediction
mmd: listed by FlyPhoneDB2; other; moderate rank; prediction